Riboflavin biosynthesis in Halomonas heilongjiangensis

Class: Cofactor biosynthesis. Proteins placed by automatic annotation (unreviewed entries).

Sub-pathway: 2-hydroxy-3-oxobutyl phosphate from D-ribulose 5-phosphate
Step 1 of 1: 3,4-dihydroxy-2-butanone-4-phosphate synthase (EC 4.1.99.12). Genes: ribB (C1H66_09910, A0A2N7TN35)
  D-ribulose 5-phosphate = (2S)-2-hydroxy-3-oxobutyl phosphate + formate + H(+) [RHEA:18457]

Sub-pathway: 5-amino-6-(D-ribitylamino)uracil from GTP
Step 1 of 4: GTP cyclohydrolase II (EC 3.5.4.25). Genes: ribA (C1H66_21400, A0A2N7TFM7), ribA (C1H66_16575, A0A2N7TIM6)
  GTP + 4 H2O = 2,5-diamino-6-hydroxy-4-(5-phosphoribosylamino)-pyrimidine + formate + 2 phosphate + 3 H(+) [RHEA:23704]
Step 2 of 4: diaminohydroxyphosphoribosylaminopyrimidine deaminase (EC 3.5.4.26); 5-amino-6-(5-phosphoribosylamino)uracil reductase (EC 1.1.1.193). Genes: ribD (C1H66_09905, A0A2N7TN48)
  2,5-diamino-6-hydroxy-4-(5-phosphoribosylamino)-pyrimidine + H2O + H(+) = 5-amino-6-(5-phospho-D-ribosylamino)uracil + NH4(+) [RHEA:21868]
  5-amino-6-(5-phospho-D-ribitylamino)uracil + NADP(+) = 5-amino-6-(5-phospho-D-ribosylamino)uracil + NADPH + H(+) [RHEA:17845]

Sub-pathway: riboflavin from 2-hydroxy-3-oxobutyl phosphate and 5-amino-6-(D-ribitylamino)uracil
Step 1 of 2: 6,7-dimethyl-8-ribityllumazine synthase (EC 2.5.1.78). Genes: ribH (C1H66_09915, A0A2N7TN31)
  (2S)-2-hydroxy-3-oxobutyl phosphate + 5-amino-6-(D-ribitylamino)uracil = 6,7-dimethyl-8-(1-D-ribityl)lumazine + phosphate + 2 H2O + H(+) [RHEA:26152]
